Organism: Flavobacterium cutihirudinis. Proteins placed by automatic annotation (unreviewed entries).

Sub-pathway: acetyl-CoA from acetate
Step 1 of 2: acetate kinase (EC 2.7.2.1). Genes: ackA (BD847_0571, A0A3D9G097)
  acetate + ATP = acetyl phosphate + ADP [RHEA:11352]
Step 2 of 2: phosphate acetyltransferase (EC 2.3.1.8). Genes: BD847_0570 (A0A3D9G0H2)
  acetyl-CoA + phosphate = acetyl phosphate + CoA [RHEA:19521]

Pathway: acetyl-CoA biosynthesis (metabolic intermediate biosynthesis) in Flavobacterium cutihirudinis.
